UMP biosynthesis via salvage pathway in Alishewanella aestuarii B11

Class: Pyrimidine metabolism. Proteins placed by automatic annotation (unreviewed entries).

Sub-pathway: UMP from uracil
Step 1 of 1: uracil phosphoribosyltransferase (EC 2.4.2.9). Genes: upp (AEST_31420, J1QEM6)
  UMP + diphosphate = 5-phospho-alpha-D-ribose 1-diphosphate + uracil [RHEA:13017]

Sub-pathway: UMP from uridine
Step 1 of 1: uridine/cytidine kinase (EC 2.7.1.48). Genes: udk (AEST_18630, J2IEZ6)
  cytidine + ATP = CMP + ADP + H(+) [RHEA:24674]
  uridine + ATP = UMP + ADP + H(+) [RHEA:16825]
